One subsystem of AGORA2 Bacteroides vulgatus PC510, a genome-scale metabolic model of Bacteroides vulgatus PC510, version 2.01: 110 reactions and 19 genes.

reaction | equation | compartment | EC | gene rule | PMID
2-methylpropionyl-ACPmalonyl-[acyl-carrier-protein] C-acyltransferase (decarboxylating) | 2-methylpropionyl-ACP,isobutyryl-ACP + H+ + Malonyl-[acyl-carrier protein] → 4-methyl-3-oxo-pentanoyl-ACP + acyl carrier protein + CO2 | cytosol | 2.3.1.41 | (CUU_RS06775 or CUU_RS06635 or CUU_RS06625) and CUU_RS15330 | -
4-methyl-3-oxo-pentanoyl-ACPNADP+ oxidoreductase | 4-methyl-3-oxo-pentanoyl-ACP + H+ + NADPH ⇌ 4-methyl-3-hydroxy-pentanoyl-ACP + NADP+ | cytosol | 1.1.1.100 | CUU_RS15590 or CUU_RS06640 | -
3-methylbutanoyl-ACPmalonyl-[acyl-carrier-protein] C-acyltransferase (decarboxylating) | 3-methylbutanoyl-ACP,isovaleryl-ACP + H+ + Malonyl-[acyl-carrier protein] → 5-methyl-3-oxo-hexanoyl-ACP + acyl carrier protein + CO2 | cytosol | 2.3.1.41 | (CUU_RS06625 or CUU_RS06635 or CUU_RS06775) and CUU_RS15330 | -
5-methyl-3-oxo-hexanoyl-ACPNADP+ oxidoreductase | 5-methyl-3-oxo-hexanoyl-ACP + H+ + NADPH ⇌ 5-methyl-3-hydroxy-hexanoyl-ACP + NADP+ | cytosol | 1.1.1.100 | CUU_RS15590 or CUU_RS06640 | -
5-methyl-3-hydroxy-hexanoyl-ACP hydro-lyase | 5-methyl-3-hydroxy-hexanoyl-ACP → 5-methyl-trans-hex-2-enoyl-ACP + H2O | cytosol | 4.2.1.59 | - | -
5-methyl-trans-hex-2-enoyl-ACPNAD+ oxidoreductase (A-specific) | 5-methyl-trans-hex-2-enoyl-ACP + H+ + NADH → 5-methyl-hexanoyl-ACP + NAD+ | cytosol | 1.3.1.9 | CUU_RS03425 | -
5-methyl-hexanoyl-ACPmalonyl-[acyl-carrier-protein] C-acyltransferase (decarboxylating) | 5-methyl-hexanoyl-ACP + H+ + Malonyl-[acyl-carrier protein] → 7-methyl-3-oxo-octanoyl-ACP + acyl carrier protein + CO2 | cytosol | 2.3.1.41 | CUU_RS15330 and (CUU_RS06635 or CUU_RS06775 or CUU_RS06625) | -
7-methyl-3-oxo-octanoyl-ACPNADP+ oxidoreductase | 7-methyl-3-oxo-octanoyl-ACP + H+ + NADPH ⇌ 7-methyl-3-hydroxy-octanoyl-ACP + NADP+ | cytosol | 1.1.1.100 | CUU_RS06640 or CUU_RS15590 | -
7-methyl-3-hydroxy-octanoyl-ACP hydro-lyase | 7-methyl-3-hydroxy-octanoyl-ACP → 7-methyl-trans-oct-2-enoyl-ACP + H2O | cytosol | 4.2.1.59 | - | -
7-methyl-trans-oct-2-enoyl-ACPNAD+ oxidoreductase (A-specific) | 7-methyl-trans-oct-2-enoyl-ACP + H+ + NADH → 7-methyl-octanoyl-ACP + NAD+ | cytosol | 1.3.1.9 | CUU_RS03425 | -
7-methyl-octanoyl-ACPmalonyl-[acyl-carrier-protein] C-acyltransferase (decarboxylating) | 7-methyl-octanoyl-ACP + H+ + Malonyl-[acyl-carrier protein] → 9-methyl-3-oxo-decanoyl-ACP + acyl carrier protein + CO2 | cytosol | 2.3.1.41 | CUU_RS15330 and (CUU_RS06625 or CUU_RS06775 or CUU_RS06635) | -
9-methyl-3-oxo-decanoyl-ACPNADP+ oxidoreductase | 9-methyl-3-oxo-decanoyl-ACP + H+ + NADPH ⇌ 9-methyl-3-hydroxy-decanoyl-ACP + NADP+ | cytosol | 1.1.1.100 | CUU_RS15590 or CUU_RS06640 | -
9-methyl-3-hydroxy-decanoyl-ACP hydro-lyase | 9-methyl-3-hydroxy-decanoyl-ACP → 9-methyl-trans-dec-2-enoyl-ACP + H2O | cytosol | 4.2.1.59 | - | -
9-methyl-trans-dec-2-enoyl-ACPNAD+ oxidoreductase (A-specific) | 9-methyl-trans-dec-2-enoyl-ACP + H+ + NADH → 9-methyl-decanoyl-ACP + NAD+ | cytosol | 1.3.1.9 | CUU_RS03425 | -
9-methyl-decanoyl-ACPmalonyl-[acyl-carrier-protein] C-acyltransferase (decarboxylating) | 9-methyl-decanoyl-ACP + H+ + Malonyl-[acyl-carrier protein] → 11-methyl-3-oxo-dodecanoyl-ACP + acyl carrier protein + CO2 | cytosol | 2.3.1.41 | CUU_RS15330 and (CUU_RS06635 or CUU_RS06775 or CUU_RS06625) | -
11-methyl-3-oxo-dodecanoyl-ACPNADP+ oxidoreductase | 11-methyl-3-oxo-dodecanoyl-ACP + H+ + NADPH ⇌ 11-methyl-3-hydroxy-dodecanoyl-ACP + NADP+ | cytosol | 1.1.1.100 | CUU_RS15590 or CUU_RS06640 | -
11-methyl-3-hydroxy-dodecanoyl-ACP hydro-lyase | 11-methyl-3-hydroxy-dodecanoyl-ACP → 11-methyl-trans-dodec-2-enoyl-ACP + H2O | cytosol | 4.2.1.59 | - | -
11-methyl-trans-dodec-2-enoyl-ACPNAD+ oxidoreductase (A-specific) | 11-methyl-trans-dodec-2-enoyl-ACP + H+ + NADH → 11-methyl-dodecanoyl-ACP + NAD+ | cytosol | 1.3.1.9 | CUU_RS03425 | -
11-methyl-dodecanoyl-ACPmalonyl-[acyl-carrier-protein] C-acyltransferase (decarboxylating) | 11-methyl-dodecanoyl-ACP + H+ + Malonyl-[acyl-carrier protein] → 13-methyl-3-oxo-tetra-decanoyl-ACP + acyl carrier protein + CO2 | cytosol | 2.3.1.41 | CUU_RS15330 and (CUU_RS06635 or CUU_RS06775 or CUU_RS06625) | -
13-methyl-3-oxo-tetra-decanoyl-ACPNADP+ oxidoreductase | 13-methyl-3-oxo-tetra-decanoyl-ACP + H+ + NADPH ⇌ 13-methyl-3-hydroxy-tetra-decanoyl-ACP + NADP+ | cytosol | 1.1.1.100 | CUU_RS06640 or CUU_RS15590 | -
13-methyl-3-hydroxy-tetra-decanoyl-ACP hydro-lyase | 13-methyl-3-hydroxy-tetra-decanoyl-ACP → 13-methyl-trans-tetra-dec-2-enoyl-ACP + H2O | cytosol | 4.2.1.59 | - | -
13-methyl-trans-tetra-dec-2-enoyl-ACPNAD+ oxidoreductase (A-specific) | 13-methyl-trans-tetra-dec-2-enoyl-ACP + H+ + NADH → 13-methyl-tetra-decanoyl-ACP + NAD+ | cytosol | 1.3.1.9 | CUU_RS03425 | -
13-methyl-tetra-decanoyl-ACPmalonyl-[acyl-carrier-protein] C-acyltransferase (decarboxylating) | 13-methyl-tetra-decanoyl-ACP + H+ + Malonyl-[acyl-carrier protein] → 15-methyl-3-oxo-hexa-decanoyl-ACP + acyl carrier protein + CO2 | cytosol | 2.3.1.41 | (CUU_RS06625 or CUU_RS06635 or CUU_RS06775) and CUU_RS15330 | -
15-methyl-3-oxo-hexa-decanoyl-ACPNADP+ oxidoreductase | 15-methyl-3-oxo-hexa-decanoyl-ACP + H+ + NADPH ⇌ 15-methyl-3-hydroxy-hexa-decanoyl-ACP + NADP+ | cytosol | 1.1.1.100 | CUU_RS06640 or CUU_RS15590 | -
15-methyl-3-hydroxy-hexa-decanoyl-ACP hydro-lyase | 15-methyl-3-hydroxy-hexa-decanoyl-ACP → 15-methyl-trans-hexa-dec-2-enoyl-ACP + H2O | cytosol | 4.2.1.59 | - | -
15-methyl-trans-hexa-dec-2-enoyl-ACPNAD+ oxidoreductase (A-specific) | 15-methyl-trans-hexa-dec-2-enoyl-ACP + H+ + NADH → 15-methyl-hexa-decanoyl-ACP + NAD+ | cytosol | 1.3.1.9 | CUU_RS03425 | -
4-methyl-3-oxo-hexanoyl-ACPmalonyl-[acyl-carrier-protein] C-acyltransferase (decarboxylating) | 2-methylbutanoyl-ACP,2-methylbutyryl-ACP + H+ + Malonyl-[acyl-carrier protein] → 4-methyl-3-oxo-hexanoyl-ACP + acyl carrier protein + CO2 | cytosol | 2.3.1.41 | (CUU_RS06635 or CUU_RS06775 or CUU_RS06625) and CUU_RS15330 | -
4-methyl-3-oxo-hexanoyl-ACPNADP+ oxidoreductase | 4-methyl-3-oxo-hexanoyl-ACP + H+ + NADPH ⇌ 4-methyl-3-hydroxy-hexanoyl-ACP + NADP+ | cytosol | 1.1.1.100 | CUU_RS06640 or CUU_RS15590 | -
4-methyl-3-hydroxy-hexanoyl-ACP hydro-lyase | 4-methyl-3-hydroxy-hexanoyl-ACP → 4-methyl-trans-hex-2-enoyl-ACP + H2O | cytosol | 4.2.1.59 | - | -
4-methyl-trans-hex-2-enoyl-ACPNAD+ oxidoreductase (A-specific) | 4-methyl-trans-hex-2-enoyl-ACP + H+ + NADH → 4-methyl-hexanoyl-ACP + NAD+ | cytosol | 1.3.1.9 | CUU_RS03425 | -
4-methyl-hexanoyl-ACPmalonyl-[acyl-carrier-protein] C-acyltransferase (decarboxylating) | 4-methyl-hexanoyl-ACP + H+ + Malonyl-[acyl-carrier protein] → 6-methyl-3-oxo-octanoyl-ACP + acyl carrier protein + CO2 | cytosol | 2.3.1.41 | (CUU_RS06625 or CUU_RS06635 or CUU_RS06775) and CUU_RS15330 | -
6-methyl-3-oxo-octanoyl-ACPNADP+ oxidoreductase | 6-methyl-3-oxo-octanoyl-ACP + H+ + NADPH ⇌ 6-methyl-3-hydroxy-octanoyl-ACP + NADP+ | cytosol | 1.1.1.100 | CUU_RS15590 or CUU_RS06640 | -
6-methyl-3-hydroxy-octanoyl-ACP hydro-lyase | 6-methyl-3-hydroxy-octanoyl-ACP → 6-methyl-trans-oct-2-enoyl-ACP + H2O | cytosol | 4.2.1.59 | - | -
6-methyl-trans-oct-2-enoyl-ACPNAD+ oxidoreductase (A-specific) | 6-methyl-trans-oct-2-enoyl-ACP + H+ + NADH → 6-methyl-octanoyl-ACP + NAD+ | cytosol | 1.3.1.9 | CUU_RS03425 | -
6-methyl-octanoyl-ACPmalonyl-[acyl-carrier-protein] C-acyltransferase (decarboxylating) | 6-methyl-octanoyl-ACP + H+ + Malonyl-[acyl-carrier protein] → 8-methyl-3-oxo-decanoyl-ACP + acyl carrier protein + CO2 | cytosol | 2.3.1.41 | (CUU_RS06625 or CUU_RS06635 or CUU_RS06775) and CUU_RS15330 | -
8-methyl-3-oxo-decanoyl-ACPNADP+ oxidoreductase | 8-methyl-3-oxo-decanoyl-ACP + H+ + NADPH ⇌ 8-methyl-3-hydroxy-decanoyl-ACP + NADP+ | cytosol | 1.1.1.100 | CUU_RS15590 or CUU_RS06640 | -
8-methyl-3-hydroxy-decanoyl-ACP hydro-lyase | 8-methyl-3-hydroxy-decanoyl-ACP → 8-methyl-trans-dec-2-enoyl-ACP + H2O | cytosol | 4.2.1.59 | - | -
8-methyl-trans-dec-2-enoyl-ACPNAD+ oxidoreductase (A-specific) | 8-methyl-trans-dec-2-enoyl-ACP + H+ + NADH → 8-methyl-decanoyl-ACP + NAD+ | cytosol | 1.3.1.9 | CUU_RS03425 | -
8-methyl-decanoyl-ACPmalonyl-[acyl-carrier-protein] C-acyltransferase (decarboxylating) | 8-methyl-decanoyl-ACP + H+ + Malonyl-[acyl-carrier protein] → 10-methyl-3-oxo-dodecanoyl-ACP + acyl carrier protein + CO2 | cytosol | 2.3.1.41 | CUU_RS15330 and (CUU_RS06775 or CUU_RS06635 or CUU_RS06625) | -
10-methyl-3-oxo-dodecanoyl-ACPNADP+ oxidoreductase | 10-methyl-3-oxo-dodecanoyl-ACP + H+ + NADPH ⇌ 10-methyl-3-hydroxy-dodecanoyl-ACP + NADP+ | cytosol | 1.1.1.100 | CUU_RS06640 or CUU_RS15590 | -
10-methyl-3-hydroxy-dodecanoyl-ACP hydro-lyase | 10-methyl-3-hydroxy-dodecanoyl-ACP → 10-methyl-trans-dodec-2-enoyl-ACP + H2O | cytosol | 4.2.1.59 | - | -
10-methyl-trans-dodec-2-enoyl-ACPNAD+ oxidoreductase (A-specific) | 10-methyl-trans-dodec-2-enoyl-ACP + H+ + NADH → 10-methyl-dodecanoyl-ACP + NAD+ | cytosol | 1.3.1.9 | CUU_RS03425 | -
10-methyl-dodecanoyl-ACPmalonyl-[acyl-carrier-protein] C-acyltransferase (decarboxylating) | 10-methyl-dodecanoyl-ACP + H+ + Malonyl-[acyl-carrier protein] → 12-methyl-3-oxo-tetra-decanoyl-ACP + acyl carrier protein + CO2 | cytosol | 2.3.1.41 | (CUU_RS06635 or CUU_RS06775 or CUU_RS06625) and CUU_RS15330 | -
12-methyl-3-oxo-tetra-decanoyl-ACPNADP+ oxidoreductase | 12-methyl-3-oxo-tetra-decanoyl-ACP + H+ + NADPH ⇌ 12-methyl-3-hydroxy-tetra-decanoyl-ACP + NADP+ | cytosol | 1.1.1.100 | CUU_RS15590 or CUU_RS06640 | -
12-methyl-3-hydroxy-tetra-decanoyl-ACP hydro-lyase | 12-methyl-3-hydroxy-tetra-decanoyl-ACP → 12-methyl-trans-tetra-dec-2-enoyl-ACP + H2O | cytosol | 4.2.1.59 | - | -
12-methyl-trans-tetra-dec-2-enoyl-ACPNAD+ oxidoreductase (A-specific) | 12-methyl-trans-tetra-dec-2-enoyl-ACP + H+ + NADH → 12-methyl-tetra-decanoyl-ACP + NAD+ | cytosol | 1.3.1.9 | CUU_RS03425 | -
12-methyl-tetra-decanoyl-ACPmalonyl-[acyl-carrier-protein] C-acyltransferase (decarboxylating) | 12-methyl-tetra-decanoyl-ACP + H+ + Malonyl-[acyl-carrier protein] → 14-methyl-3-oxo-hexa-decanoyl-ACP + acyl carrier protein + CO2 | cytosol | 2.3.1.41 | CUU_RS15330 and (CUU_RS06625 or CUU_RS06775 or CUU_RS06635) | -
14-methyl-3-oxo-hexa-decanoyl-ACPNADP+ oxidoreductase | 14-methyl-3-oxo-hexa-decanoyl-ACP + H+ + NADPH ⇌ 14-methyl-3-hydroxy-hexa-decanoyl-ACP + NADP+ | cytosol | 1.1.1.100 | CUU_RS15590 or CUU_RS06640 | -
14-methyl-3-hydroxy-hexa-decanoyl-ACP hydro-lyase | 14-methyl-3-hydroxy-hexa-decanoyl-ACP → 14-methyl-trans-hexa-dec-2-enoyl-ACP + H2O | cytosol | 4.2.1.59 | - | -
14-methyl-trans-hexa-dec-2-enoyl-ACPNAD+ oxidoreductase (A-specific) | 14-methyl-trans-hexa-dec-2-enoyl-ACP + H+ + NADH → 14-methyl-hexa-decanoyl-ACP + NAD+ | cytosol | 1.3.1.9 | CUU_RS03425 | -
10-methyl-trans-undec-2-enoyl-ACPNAD+ oxidoreductase (A-specific) | 10-methyl-trans-undec-2-enoyl-ACP + H+ + NADH → 10-methyl-undecanoyl-ACP + NAD+ | cytosol | 1.3.1.9 | CUU_RS03425 | -
10-methyl-undecanoyl-ACPmalonyl-[acyl-carrier-protein] C-acyltransferase (decarboxylating) | 10-methyl-undecanoyl-ACP + H+ + Malonyl-[acyl-carrier protein] → 12-methyl-3-oxo-tridecanoyl-ACP + acyl carrier protein + CO2 | cytosol | 2.3.1.41 | CUU_RS15330 and (CUU_RS06625 or CUU_RS06775 or CUU_RS06635) | -
12-methyl-3-oxo-tridecanoyl-ACPNADP+ oxidoreductase | 12-methyl-3-oxo-tridecanoyl-ACP + H+ + NADPH ⇌ 12-methyl-3-hydroxy-tridecanoyl-ACP + NADP+ | cytosol | 1.1.1.100 | CUU_RS15590 or CUU_RS06640 | -
12-methyl-trans-tridec-2-enoyl-ACPNAD+ oxidoreductase (A-specific) | 12-methyl-trans-tridec-2-enoyl-ACP + H+ + NADH → 12-methyl-tridecanoyl-ACP + NAD+ | cytosol | 1.3.1.9 | CUU_RS03425 | -
12-methyl-tridecanoyl-ACPmalonyl-[acyl-carrier-protein] C-acyltransferase (decarboxylating) | 12-methyl-tridecanoyl-ACP + H+ + Malonyl-[acyl-carrier protein] → 14-methyl-3-oxo-pentadecanoyl-ACP + acyl carrier protein + CO2 | cytosol | 2.3.1.41 | (CUU_RS06635 or CUU_RS06775 or CUU_RS06625) and CUU_RS15330 | -
14-methyl-3-oxo-pentadecanoyl-ACPNADP+ oxidoreductase | 14-methyl-3-oxo-pentadecanoyl-ACP + H+ + NADPH ⇌ 14-methyl-3-hydroxy-pentadecanoyl-ACP + NADP+ | cytosol | 1.1.1.100 | CUU_RS15590 or CUU_RS06640 | -
14-methyl-trans-pentadec-2-enoyl-ACPNAD+ oxidoreductase (A-specific) | 14-methyl-trans-pentadec-2-enoyl-ACP + H+ + NADH → 14-methyl-pentadecanoyl-ACP + NAD+ | cytosol | 1.3.1.9 | CUU_RS03425 | -
4-methyl-trans-pent-2-enoyl-ACPNAD+ oxidoreductase (A-specific) | 4-methyl-trans-pent-2-enoyl-ACP + H+ + NADH → 4-methyl-pentanoyl-ACP + NAD+ | cytosol | 1.3.1.9 | CUU_RS03425 | -
4-methyl-pentanoyl-ACPmalonyl-[acyl-carrier-protein] C-acyltransferase (decarboxylating) | 4-methyl-pentanoyl-ACP + H+ + Malonyl-[acyl-carrier protein] → 6-methyl-3-oxo-heptanoyl-ACP + acyl carrier protein + CO2 | cytosol | 2.3.1.41 | CUU_RS15330 and (CUU_RS06635 or CUU_RS06775 or CUU_RS06625) | -
6-methyl-3-oxo-heptanoyl-ACPNADP+ oxidoreductase | 6-methyl-3-oxo-heptanoyl-ACP + H+ + NADPH ⇌ 6-methyl-3-hydroxy-heptanoyl-ACP + NADP+ | cytosol | 1.1.1.100 | CUU_RS06640 or CUU_RS15590 | -
6-methyl-trans-hept-2-enoyl-ACPNAD+ oxidoreductase (A-specific) | 6-methyl-trans-hept-2-enoyl-ACP + H+ + NADH → 6-methyl-heptanoyl-ACP + NAD+ | cytosol | 1.3.1.9 | CUU_RS03425 | -
6-methyl-heptanoyl-ACPmalonyl-[acyl-carrier-protein] C-acyltransferase (decarboxylating) | 6-methyl-heptanoyl-ACP + H+ + Malonyl-[acyl-carrier protein] → 8-methyl-3-oxo-nonanoyl-ACP + acyl carrier protein + CO2 | cytosol | 2.3.1.41 | (CUU_RS06625 or CUU_RS06775 or CUU_RS06635) and CUU_RS15330 | -
8-methyl-3-oxo-nonanoyl-ACPNADP+ oxidoreductase | 8-methyl-3-oxo-nonanoyl-ACP + H+ + NADPH ⇌ 8-methyl-3-hydroxy-nonanoyl-ACP + NADP+ | cytosol | 1.1.1.100 | CUU_RS15590 or CUU_RS06640 | -
8-methyl-trans-non-2-enoyl-ACPNAD+ oxidoreductase (A-specific) | 8-methyl-trans-non-2-enoyl-ACP + H+ + NADH → 8-methyl-nonanoyl-ACP + NAD+ | cytosol | 1.3.1.9 | CUU_RS03425 | -
8-methyl-nonanoyl-ACPmalonyl-[acyl-carrier-protein] C-acyltransferase (decarboxylating) | 8-methyl-nonanoyl-ACP + H+ + Malonyl-[acyl-carrier protein] → 10-methyl-3-oxo-undecanoyl-ACP + acyl carrier protein + CO2 | cytosol | 2.3.1.41 | (CUU_RS06625 or CUU_RS06775 or CUU_RS06635) and CUU_RS15330 | -
10-methyl-3-oxo-undecanoyl-ACPNADP+ oxidoreductase | 10-methyl-3-oxo-undecanoyl-ACP + H+ + NADPH ⇌ 10-methyl-3-hydroxy-undecanoyl-ACP + NADP+ | cytosol | 1.1.1.100 | CUU_RS06640 or CUU_RS15590 | -
Fatty-Acid- Coenzyme A Ligase (Tetradecanoate) | ATP + CoA + tetradecanoate (n-C14:0) → AMP + Diphosphate + Tetradecanoyl-CoA (n-C14:0CoA) | cytosol | 6.2.1.3 | CUU_RS12760 or WP_005841532.1 or CUU_RS05200 or CUU_RS04385 or WP_005846895.1 or CUU_RS07770 or WP_005845485.1 or CUU_RS01320 | -
C160 Fatty Acid Activation | ATP + CoA + Hexadecanoate (n-C16:0) → AMP + Palmitoyl-CoA (n-C16:0CoA) + Diphosphate | cytosol | 6.2.1.3 | CUU_RS12760 or WP_005841532.1 or CUU_RS05200 or CUU_RS04385 or CUU_RS07770 or WP_005846895.1 or WP_005845485.1 or CUU_RS01320 | -
Fatty-Acid- Coenzyme A Ligase (Hexadecenoate) | ATP + CoA + Hexadecenoate (n-C16:1) ⇌ AMP + Hexadecenoyl-CoA (n-C16:1CoA) + Diphosphate | cytosol | - | CUU_RS12760 or WP_005841532.1 or CUU_RS05200 or CUU_RS04385 or WP_005846895.1 or CUU_RS07770 or WP_005845485.1 or CUU_RS01320 | -
C180 Fatty Acid Activation | ATP + CoA + octadecanoate (n-C18:0) → AMP + Diphosphate + Stearoyl-CoA (n-C18:0CoA) | cytosol | 6.2.1.3 | WP_005841532.1 or CUU_RS12760 or CUU_RS04385 or CUU_RS05200 or WP_005845485.1 or WP_005846895.1 or CUU_RS07770 or CUU_RS01320 | -
C181 Fatty Acid Activation | ATP + CoA + octadecenoate (n-C18:1) → AMP + Octadecenoyl-CoA (n-C18:1CoA) + Diphosphate | cytosol | 6.2.1.3 | CUU_RS07770 or WP_005846895.1 or WP_005845485.1 or CUU_RS01320 or CUU_RS12760 or WP_005841532.1 or CUU_RS05200 or CUU_RS04385 | -
fatty-acid--CoA ligase (ANTEISO15) | ATP + CoA + Fatty acid (Anteiso-C15:0) ⇌ fa4coa,Anteiso-C15:0 CoA Anteisopentadecanoyl-CoA + AMP + Diphosphate | cytosol | 6.2.1.3 | WP_005845485.1 or CUU_RS07770 or WP_005846895.1 or CUU_RS01320 or WP_005841532.1 or CUU_RS12760 or CUU_RS04385 or CUU_RS05200 | -
fatty-acid--CoA ligase (ANTEISO17) | ATP + CoA + Fatty acid (Anteiso-C17:0) ⇌ fa12coa,Anteiso-C17:0 CoA Anteisoheptadecanoyl-CoA + AMP + Diphosphate | cytosol | 6.2.1.3 | WP_005841532.1 or CUU_RS12760 or CUU_RS04385 or CUU_RS05200 or WP_005845485.1 or WP_005846895.1 or CUU_RS07770 or CUU_RS01320 | -
fatty-acid--CoA ligase (ISO14) | ATP + CoA + Fatty acid (Iso-C14:0) ⇌ AMP + fa1coa,Iso-C14:0 CoA Isotetradecanoyl-CoA + Diphosphate | cytosol | 6.2.1.3 | WP_005845485.1 or WP_005846895.1 or CUU_RS07770 or CUU_RS01320 or WP_005841532.1 or CUU_RS12760 or CUU_RS04385 or CUU_RS05200 | -
fatty-acid--CoA ligase (ISO15) | ATP + CoA + Fatty acid (Iso-C15:0) ⇌ AMP + fa3coa,Iso-C15:0 CoA Isopentadecanoyl-CoA + Diphosphate | cytosol | 6.2.1.3 | CUU_RS04385 or CUU_RS05200 or WP_005841532.1 or CUU_RS12760 or CUU_RS01320 or WP_005845485.1 or WP_005846895.1 or CUU_RS07770 | -
fatty-acid--CoA ligase (ISO16) | ATP + CoA + Fatty acid (iso-C16:0) ⇌ AMP + fa6coa,Iso-C16:0 CoA Isohexadecanoyl-CoA + Diphosphate | cytosol | 6.2.1.3 | CUU_RS01320 or WP_005845485.1 or CUU_RS07770 or WP_005846895.1 or CUU_RS04385 or CUU_RS05200 or WP_005841532.1 or CUU_RS12760 | -
fatty-acid--CoA ligase (ISO17) | ATP + CoA + Fatty acid (Iso-C17:0) ⇌ AMP + fa11coa, Iso-C17:0 CoA Isoheptadecanoyl-CoA + Diphosphate | cytosol | 6.2.1.3 | WP_005845485.1 or WP_005846895.1 or CUU_RS07770 or CUU_RS01320 or WP_005841532.1 or CUU_RS12760 or CUU_RS04385 or CUU_RS05200 | -
beta-ketoacyl-ACP synthase | Acetyl-ACP + H+ + Malonyl-[acyl-carrier protein] → acyl carrier protein + Acetoacetyl-ACP + CO2 | cytosol | 2.3.1.41 | (CUU_RS15330 and (CUU_RS06625 or CUU_RS06775 or CUU_RS06635)) or CUU_RS06595 or CUU_RS14155 | -
3-oxoacyl-[acyl-carrier-protein] reductase (n-C4:0) | Acetoacetyl-ACP + H+ + NADPH ⇌ (3R)-3-Hydroxyacyl-[acyl-carrier protein] + NADP+ | cytosol | 1.1.1.100 | CUU_RS06640 or CUU_RS15590 | -
3-hydroxyacyl-[acyl-carrier-protein] dehydratase (n-C4:0) | (3R)-3-Hydroxyacyl-[acyl-carrier protein] → But-2-enoyl-[acyl-carrier protein] + H2O | cytosol | 4.2.1.59 | - | -
enoyl-[acyl-carrier-protein] reductase (NADH) (n-C4:0) | But-2-enoyl-[acyl-carrier protein] + H+ + NADH → Butyryl-ACP (n-C4:0ACP) + NAD+ | cytosol | 1.3.1.9 | CUU_RS03425 | -
3-oxoacyl-[acyl-carrier-protein] synthase (n-C6:0) | Butyryl-ACP (n-C4:0ACP) + H+ + Malonyl-[acyl-carrier protein] → 3-Oxohexanoyl-[acyl-carrier protein] + acyl carrier protein + CO2 | cytosol | 2.3.1.41 | ((CUU_RS06775 or CUU_RS06635 or CUU_RS06625) and CUU_RS15330) or CUU_RS06595 or CUU_RS14155 | -
3-oxoacyl-[acyl-carrier-protein] reductase (n-C6:0) | 3-Oxohexanoyl-[acyl-carrier protein] + H+ + NADPH ⇌ (R)-3-Hydroxyhexanoyl-[acyl-carrier protein] + NADP+ | cytosol | 1.1.1.100 | CUU_RS06640 or CUU_RS15590 | -
3-hydroxyacyl-[acyl-carrier-protein] dehydratase (n-C6:0) | (R)-3-Hydroxyhexanoyl-[acyl-carrier protein] → H2O + trans-Hex-2-enoyl-[acyl-carrier protein] | cytosol | 4.2.1.59 | - | -
enoyl-[acyl-carrier-protein] reductase (NADH) (n-C6:0) | H+ + NADH + trans-Hex-2-enoyl-[acyl-carrier protein] → Hexanoyl-ACP (n-C6:0ACP) + NAD+ | cytosol | 1.3.1.9 | CUU_RS03425 | -
3-oxoacyl-[acyl-carrier-protein] synthase (n-C8:0) | H+ + Hexanoyl-ACP (n-C6:0ACP) + Malonyl-[acyl-carrier protein] → 3-Oxooctanoyl-[acyl-carrier protein] + acyl carrier protein + CO2 | cytosol | 2.3.1.41 | ((CUU_RS06625 or CUU_RS06635 or CUU_RS06775) and CUU_RS15330) or CUU_RS06595 or CUU_RS14155 | -
3-oxoacyl-[acyl-carrier-protein] reductase (n-C8:0) | 3-Oxooctanoyl-[acyl-carrier protein] + H+ + NADPH ⇌ (R)-3-Hydroxyoctanoyl-[acyl-carrier protein] + NADP+ | cytosol | 1.1.1.100 | CUU_RS06640 or CUU_RS15590 | -
3-hydroxyacyl-[acyl-carrier-protein] dehydratase (n-C8:0) | (R)-3-Hydroxyoctanoyl-[acyl-carrier protein] → H2O + trans-Oct-2-enoyl-[acyl-carrier protein] | cytosol | 4.2.1.59 | - | -
enoyl-[acyl-carrier-protein] reductase (NADH) (n-C8:0) | H+ + NADH + trans-Oct-2-enoyl-[acyl-carrier protein] → NAD+ + Octanoyl-ACP (n-C8:0ACP) | cytosol | 1.3.1.9 | CUU_RS03425 | -
3-oxoacyl-[acyl-carrier-protein] synthase (n-C10:0) | H+ + Malonyl-[acyl-carrier protein] + Octanoyl-ACP (n-C8:0ACP) → 3-Oxodecanoyl-[acyl-carrier protein] + acyl carrier protein + CO2 | cytosol | 2.3.1.41 | (CUU_RS15330 and (CUU_RS06775 or CUU_RS06635 or CUU_RS06625)) or CUU_RS06595 or CUU_RS14155 | -
3-oxoacyl-[acyl-carrier-protein] reductase (n-C10:0) | 3-Oxodecanoyl-[acyl-carrier protein] + H+ + NADPH ⇌ (R)-3-Hydroxydecanoyl-[acyl-carrier protein] + NADP+ | cytosol | 1.1.1.100 | CUU_RS15590 or CUU_RS06640 | -
3-hydroxyacyl-[acyl-carrier-protein] dehydratase (n-C10:0) | (R)-3-Hydroxydecanoyl-[acyl-carrier protein] → H2O + trans-Dec-2-enoyl-[acyl-carrier protein] | cytosol | 4.2.1.59 | - | -
enoyl-[acyl-carrier-protein] reductase (NADH) (n-C10:0) | H+ + NADH + trans-Dec-2-enoyl-[acyl-carrier protein] → Decanoyl-ACP (n-C10:0ACP) + NAD+ | cytosol | 1.3.1.9 | CUU_RS03425 | -
3-oxoacyl-[acyl-carrier-protein] synthase (n-C12:0) | Decanoyl-ACP (n-C10:0ACP) + H+ + Malonyl-[acyl-carrier protein] → 3-Oxododecanoyl-[acyl-carrier protein] + acyl carrier protein + CO2 | cytosol | 2.3.1.41 | (CUU_RS15330 and (CUU_RS06625 or CUU_RS06635 or CUU_RS06775)) or CUU_RS06595 or CUU_RS14155 | -
3-oxoacyl-[acyl-carrier-protein] reductase (n-C12:0) | 3-Oxododecanoyl-[acyl-carrier protein] + H+ + NADPH ⇌ (R)-3-Hydroxydodecanoyl-[acyl-carrier protein] + NADP+ | cytosol | 1.1.1.100 | CUU_RS06640 or CUU_RS15590 | -
3-hydroxyacyl-[acyl-carrier-protein] dehydratase (n-C12:0) | (R)-3-Hydroxydodecanoyl-[acyl-carrier protein] → H2O + trans-Dodec-2-enoyl-[acyl-carrier protein] | cytosol | 4.2.1.59 | - | -
enoyl-[acyl-carrier-protein] reductase (NADH) (n-C12:0) | H+ + NADH + trans-Dodec-2-enoyl-[acyl-carrier protein] → Dodecanoyl-ACP (n-C12:0ACP) + NAD+ | cytosol | 1.3.1.9 | CUU_RS03425 | -
3-oxoacyl-[acyl-carrier-protein] synthase (n-C14:0) | Dodecanoyl-ACP (n-C12:0ACP) + H+ + Malonyl-[acyl-carrier protein] → 3-Oxotetradecanoyl-[acyl-carrier protein] + acyl carrier protein + CO2 | cytosol | 2.3.1.41 | (CUU_RS15330 and (CUU_RS06625 or CUU_RS06775 or CUU_RS06635)) or CUU_RS06595 or CUU_RS14155 | -
3-oxoacyl-[acyl-carrier-protein] reductase (n-C14:0) | 3-Oxotetradecanoyl-[acyl-carrier protein] + H+ + NADPH ⇌ (R)-3-Hydroxytetradecanoyl-[acyl-carrier protein] + NADP+ | cytosol | 1.1.1.100 | CUU_RS15590 or CUU_RS06640 | -
3-hydroxyacyl-[acyl-carrier-protein] dehydratase (n-C14:0) | (R)-3-Hydroxytetradecanoyl-[acyl-carrier protein] → H2O + trans-Tetradec-2-enoyl-[acyl-carrier protein] | cytosol | 4.2.1.59 | - | -
enoyl-[acyl-carrier-protein] reductase (NADH) (n-C14:0) | H+ + NADH + trans-Tetradec-2-enoyl-[acyl-carrier protein] → Myristoyl-ACP (n-C14:0ACP) + NAD+ | cytosol | 1.3.1.9 | CUU_RS03425 | -
3-oxoacyl-[acyl-carrier-protein] synthase (n-C16:0) | H+ + Malonyl-[acyl-carrier protein] + Myristoyl-ACP (n-C14:0ACP) → 3-Oxohexadecanoyl-[acyl-carrier protein] + acyl carrier protein + CO2 | cytosol | 2.3.1.41 | (CUU_RS15330 and (CUU_RS06775 or CUU_RS06635 or CUU_RS06625)) or CUU_RS06595 or CUU_RS14155 | -
3-oxoacyl-[acyl-carrier-protein] reductase (n-C16:0) | 3-Oxohexadecanoyl-[acyl-carrier protein] + H+ + NADPH ⇌ R-3-hydroxypalmitoyl-[acyl-carrier protein] + NADP+ | cytosol | 1.1.1.100 | CUU_RS15590 or CUU_RS06640 | -
3-hydroxyacyl-[acyl-carrier-protein] dehydratase (n-C16:0) | R-3-hydroxypalmitoyl-[acyl-carrier protein] → H2O + trans-Hexadec-2-enoyl-[acyl-carrier protein] | cytosol | 4.2.1.59 | - | -
enoyl-[acyl-carrier-protein] reductase (NADH) (n-C16:0) | H+ + NADH + trans-Hexadec-2-enoyl-[acyl-carrier protein] → NAD+ + Palmitoyl-ACP (n-C16:0ACP) | cytosol | 1.3.1.9 | CUU_RS03425 | -
3-oxoacyl-[acyl-carrier-protein] synthase (n-C18:0) | H+ + Malonyl-[acyl-carrier protein] + Palmitoyl-ACP (n-C16:0ACP) → 3-Oxooctadecanoyl-[acyl-carrier protein] + acyl carrier protein + CO2 | cytosol | 2.3.1.41 | (CUU_RS06625 or CUU_RS06635 or CUU_RS06775) and CUU_RS15330 | -
3-oxoacyl-[acyl-carrier-protein] reductase (n-C18:0) | 3-Oxooctadecanoyl-[acyl-carrier protein] + H+ + NADPH ⇌ (R)-3-Hydroxyoctadecanoyl-[acyl-carrier protein] + NADP+ | cytosol | 1.1.1.100 | CUU_RS15590 or CUU_RS06640 | -
3-hydroxyacyl-[acyl-carrier-protein] dehydratase (n-C18:0) | (R)-3-Hydroxyoctadecanoyl-[acyl-carrier protein] → H2O + trans-octadec-2-enoyl-[acyl-carrier protein] | cytosol | 4.2.1.59 | - | -
enoyl-[acyl-carrier-protein] reductase (NADH) (n-C18:0) | H+ + NADH + trans-octadec-2-enoyl-[acyl-carrier protein] → NAD+ + Octadecanoyl-ACP (n-C18:0ACP) | cytosol | 1.3.1.9 | CUU_RS03425 | -
Palmitoyl Coenzyme A Hydrolase | arachidyl coenzyme A + H2O ⇌ arachidate + CoA + H+ | cytosol | - | CUU_RS05340 or WP_005850194.1 | -

Subsystem: Fatty acid synthesis